Paraburkholderia_fungorum_MAG_07_testmultiplegenomes (TheMEMOLab/SalmonMicrobialGenomeAtlas_SMGA): Lysine biosynthesis
Organism: Paraburkholderia fungorum
13 reactions and 21 genes.
The model file names no subsystems; reactions are grouped by the subsystem or pathway that their identifiers have in BiGG, VMH, KEGG or MetaCyc, so a group may be only a fragment of its pathway.

1. L 2 aminoadipate 2 oxoglutarate aminotransferase, EC 2.6.1.39
   2-Oxoglutarate + L 2 Aminoadipate <-> L-Glutamate + 2 Oxoadipate  (cytosol)
   Genes: Paraburkholderia_fungorum_MAG_07__testmultiplegenomes.RAST.CDS.8291

2. N Succinyl L 2 6 diaminoheptanedioate 2 oxoglutarate amino transferase, EC 2.6.1.17
   2-Oxoglutarate + N-Succinyl-LL-2,6-diaminoheptanedioate <-> L-Glutamate + N-Succinyl-2-L-amino-6-oxoheptanedioate  (cytosol)
   Genes: Paraburkholderia_fungorum_MAG_07__testmultiplegenomes.RAST.CDS.2185

3. N Succinyl LL 2 6 diaminoheptanedioate amidohydrolase, EC 3.5.1.18
   H2O + N-Succinyl-LL-2,6-diaminoheptanedioate <-> Succinate + LL-2,6-Diaminoheptanedioate  (cytosol)
   Genes: Paraburkholderia_fungorum_MAG_07__testmultiplegenomes.RAST.CDS.4863 or Paraburkholderia_fungorum_MAG_07__testmultiplegenomes.RAST.CDS.2188

4. LL 2 6 Diaminoheptanedioate 2 epimerase, EC 5.1.1.7
   LL-2,6-Diaminoheptanedioate <-> 26dap_M  (cytosol)
   Genes: Paraburkholderia_fungorum_MAG_07__testmultiplegenomes.RAST.CDS.8434

5. meso 2 6 diaminoheptanedioate carboxy lyase L lysine forming, EC 4.1.1.20
   H+ + 26dap_M -> CO2 + L-Lysine  (cytosol)
   Genes: Paraburkholderia_fungorum_MAG_07__testmultiplegenomes.RAST.CDS.4108 or Paraburkholderia_fungorum_MAG_07__testmultiplegenomes.RAST.CDS.5232 or Paraburkholderia_fungorum_MAG_07__testmultiplegenomes.RAST.CDS.4711 or Paraburkholderia_fungorum_MAG_07__testmultiplegenomes.RAST.CDS.6081

6. UDP N acetylmuramoyl L alanyl D glutamate L meso 2 6 diaminoheptanedioate gamma ligase ADP forming, EC 6.3.2.13
   ATP + 26dap_M + UDP-N-acetylmuramoyl-L-alanyl-D-glutamate -> H+ + ADP + Phosphate + UDP-N-acetylmuramoyl-L-alanyl-D-gamma-glutamyl-meso-2,6-diaminopimelate  (cytosol)
   Genes: Paraburkholderia_fungorum_MAG_07__testmultiplegenomes.RAST.CDS.6217

7. UDP N acetylmuramoyl L alanyl D glutamyl meso 2 6 diaminoheptanedioate D alanyl D alanine ligaseADP forming, EC 6.3.2.10, 6.3.2.15
   ATP + D-Alanyl-D-alanine + UDP-N-acetylmuramoyl-L-alanyl-D-gamma-glutamyl-meso-2,6-diaminopimelate -> H+ + ADP + Phosphate + UDP-N-acetylmuramoyl-L-alanyl-D-glutamyl-meso-2,6-diaminopimeloyl-D-alanyl-D-alanine  (cytosol)
   Genes: Paraburkholderia_fungorum_MAG_07__testmultiplegenomes.RAST.CDS.6218

8. R04336, EC 3.5.99.-
   l2a6o -> H2O + H+ + 2,3,4,5-Tetrahydrodipicolinate  (cytosol)
   Genes: unknown gene

9. 2 3 4 5 Tetrahydrodipicolinate NADP plus oxidoreductase, EC 1.3.1.26
   NADP+ + 2,3,4,5-Tetrahydrodipicolinate <-> H+ + NADPH + 2,3-Dihydrodipicolinate  (cytosol)
   Genes: Paraburkholderia_fungorum_MAG_07__testmultiplegenomes.RAST.CDS.6314

10. 2 3 4 5 tetrahydrodipicolinate NAD plus 4 oxidoreductase, EC 1.17.1.8
   H2O + NAD+ + 2,3,4,5-Tetrahydrodipicolinate <-> H+ + NADH + 2,3-Dihydrodipicolinate  (cytosol)
   Genes: Paraburkholderia_fungorum_MAG_07__testmultiplegenomes.RAST.CDS.6314

11. 2 3 4 5 tetrahydrodipicolinate NADP plus 4 oxidoreductase
   H2O + NADP+ + 2,3,4,5-Tetrahydrodipicolinate <-> H+ + NADPH + 2,3-Dihydrodipicolinate  (cytosol)
   Genes: Paraburkholderia_fungorum_MAG_07__testmultiplegenomes.RAST.CDS.6314

12. L aspartate 4 semialdehyde hydro lyase adding pyruvate and cyclizing 2S 4S 4 hydroxy 2 3 4 5 tetrahydrodipicolinate forming, EC 4.3.3.7
   Pyruvate + L-Aspartate 4-semialdehyde <-> H2O + H+ + 2,3-Dihydrodipicolinate  (cytosol)
   Genes: (Paraburkholderia_fungorum_MAG_07__testmultiplegenomes.RAST.CDS.4583 or Paraburkholderia_fungorum_MAG_07__testmultiplegenomes.RAST.CDS.7192) or Paraburkholderia_fungorum_MAG_07__testmultiplegenomes.RAST.CDS.8852 or (Paraburkholderia_fungorum_MAG_07__testmultiplegenomes.RAST.CDS.8521 or Paraburkholderia_fungorum_MAG_07__testmultiplegenomes.RAST.CDS.8545 or Paraburkholderia_fungorum_MAG_07__testmultiplegenomes.RAST.CDS.1712 or Paraburkholderia_fungorum_MAG_07__testmultiplegenomes.RAST.CDS.5553) or Paraburkholderia_fungorum_MAG_07__testmultiplegenomes.RAST.CDS.3832

13. Succinyl CoA 2 3 4 5 tetrahydropyridine 2 6 dicarboxylate N succinyltransferase, EC 2.3.1.117
   H2O + Succinyl-CoA + 2,3,4,5-Tetrahydrodipicolinate -> CoA + N-Succinyl-2-L-amino-6-oxoheptanedioate  (cytosol)
   Genes: Paraburkholderia_fungorum_MAG_07__testmultiplegenomes.RAST.CDS.2186